AMP biosynthesis via salvage pathway in Pseudomonas endophytica

Class: Purine metabolism. Proteins placed by automatic annotation (unreviewed entries).

Sub-pathway: AMP from adenine
Step 1 of 1: adenine phosphoribosyltransferase (EC 2.4.2.7). Genes: apt (AQS70_05670, A0A0Q0T5V2)
  AMP + diphosphate = 5-phospho-alpha-D-ribose 1-diphosphate + adenine [RHEA:16609]
